Organism: Blyttiomyces helicus. Proteins placed by automatic annotation (unreviewed entries).

Other members. Genes: BDK51DRAFT_2267 (A0A4P9VTK3), BDK51DRAFT_15399 (A0A4P9VYN8), BDK51DRAFT_35851 (A0A4P9W130), BDK51DRAFT_6195 (A0A4P9W253), BDK51DRAFT_40322 (A0A4P9WBA4), BDK51DRAFT_18335 (A0A4P9WBE6), BDK51DRAFT_36048 (A0A4P9WGV2), BDK51DRAFT_19374 (A0A4P9WJZ1), BDK51DRAFT_17994 (A0A4P9WKT7), BDK51DRAFT_13098 (A0A4P9WPF4), BDK51DRAFT_11547 (A0A4V1IQU6)

Pathway: glycosylphosphatidylinositol-anchor biosynthesis (glycolipid biosynthesis) in Blyttiomyces helicus.
